One subsystem of AGORA2 Staphylococcus aureus ST228 18412, a genome-scale metabolic model of Staphylococcus aureus ST228 18412, version 2.01: 5 reactions and 5 genes.

- (S)-2-Acetolactate + H+ -> (R)-Acetoin + CO2 in the cytosol. acetolactate decarboxylase (EC 4.1.1.5), encoded by Staphylococcus_aureus_ST228_18412__.RAST.CDS.2461 or Staphylococcus_aureus_ST228_18412__.RAST.CDS.2056. MetaNetX MNXR79588.
- (R)-Acetoin + CoA + NAD+ <-> Acetaldehyde + Acetyl-CoA + H+ + NADH in the cytosol. acetoin dehydrogenase complex (EC 2.3.1.190), no gene assigned. MetaNetX MNXR9077.
- R R 2 3 Butanediol + NAD+ <-> (R)-Acetoin + H+ + NADH in the cytosol. R R butanediol dehydrogenase (EC 1.1.1.4), encoded by Staphylococcus_aureus_ST228_18412__.RAST.CDS.96. MetaNetX MNXR79587.
- crotonoyl-CoA(4-) + H+ + NADH <-> Butanoyl-CoA + NAD+ in the cytosol. acyl-CoA dehydrogenase (butanoyl-CoA) (EC 1.3.8.1), encoded by Staphylococcus_aureus_ST228_18412__.RAST.CDS.144 or Staphylococcus_aureus_ST228_18412__.RAST.CDS.2138. MetaNetX MNXR410.
- H+ + trans-Hex-2-enoyl-CoA + NADH <-> Hexanoyl-CoA (n-C6:0CoA) + NAD+ in the cytosol. acyl-CoA dehydrogenase (hexanoyl-CoA) (EC 1.3.8.1), encoded by Staphylococcus_aureus_ST228_18412__.RAST.CDS.2138 or Staphylococcus_aureus_ST228_18412__.RAST.CDS.144. MetaNetX MNXR413.

Genes: Staphylococcus_aureus_ST228_18412__.RAST.CDS.2461, Staphylococcus_aureus_ST228_18412__.RAST.CDS.2056, Staphylococcus_aureus_ST228_18412__.RAST.CDS.144, Staphylococcus_aureus_ST228_18412__.RAST.CDS.2138, Staphylococcus_aureus_ST228_18412__.RAST.CDS.96

Subsystem: Butanoate metabolism